Organism: Ochrobactrum quorumnocens. Proteins placed by automatic annotation (unreviewed entries).

Member: 3-hydroxyacyl-CoA dehydrogenase (EC 1.1.1.35). Genes: F3W84_04500 (A0A5N1K3G8)
  a (3S)-3-hydroxyacyl-CoA + NAD(+) = a 3-oxoacyl-CoA + NADH + H(+) [RHEA:22432]

Pathway: fatty acid beta-oxidation (lipid metabolism) in Ochrobactrum quorumnocens.
